Organism: Geodermatophilus siccatus. Proteins placed by automatic annotation (unreviewed entries).

Sub-pathway: L-serine from 3-phospho-D-glycerate
Step 1 of 3: phosphoglycerate dehydrogenase (EC 1.1.1.95); 2-oxoglutarate reductase (EC 1.1.1.399). Genes: SAMN05660642_00133 (A0A1G9KSW7)
  (2R)-3-phosphoglycerate + NAD(+) = 3-phosphooxypyruvate + NADH + H(+) [RHEA:12641]
  (R)-2-hydroxyglutarate + NAD(+) = 2-oxoglutarate + NADH + H(+) [RHEA:49612]
Step 2 of 3: phosphoserine transaminase (EC 2.6.1.52). Genes: serC (SAMN05660642_04512, A0A1H0A958)
  O-phospho-L-serine + 2-oxoglutarate = 3-phosphooxypyruvate + L-glutamate [RHEA:14329]
  4-(phosphooxy)-L-threonine + 2-oxoglutarate = (R)-3-hydroxy-2-oxo-4-phosphooxybutanoate + L-glutamate [RHEA:16573]
Step 3 of 3: phosphoserine phosphatase (EC 3.1.3.3). Genes: SAMN05660642_01480 (A0A1G9Q3M4)
  O-phospho-L-serine + H2O = L-serine + phosphate [RHEA:21208]
  O-phospho-D-serine + H2O = D-serine + phosphate [RHEA:24873]

Pathway: L-serine biosynthesis (amino-acid biosynthesis) in Geodermatophilus siccatus.
